DTDP-L-rhamnose biosynthesis in Butyrivibrio hungatei

Class: Carbohydrate biosynthesis. Proteins placed by automatic annotation (unreviewed entries).

Member: dTDP-4-dehydrorhamnose 3,5-epimerase (EC 5.1.3.13). Genes: bhn_I0532 (A0A1D9NYW8), SAMN02910451_02730 (A0A1G5G5V0), SAMN02910451_03047 (A0A1G5GUH8)
  dTDP-4-dehydro-6-deoxy-alpha-D-glucose = dTDP-4-dehydro-beta-L-rhamnose [RHEA:16969]
Other members. Genes: bhn_I2444 (A0A1D9P4E1), SAMN02910451_01080 (A0A1G5CEC9)
